5,6,7,8-tetrahydromethanopterin biosynthesis in Haloferax gibbonsii ATCC 33959

Class: Cofactor biosynthesis. Proteins placed by automatic annotation (unreviewed entries).

Member: GTP cyclohydrolase IV (EC 3.5.4.39). Genes: mptA (C454_10766, M0HAM6)
  GTP + H2O = 7,8-dihydroneopterin 2',3'-cyclic phosphate + formate + diphosphate + H(+) [RHEA:25860]
Member: beta-ribofuranosylphenol 5'-phosphate synthase (EC 2.4.2.54). Genes: C454_09296 (M0HDQ8)
  5-phospho-alpha-D-ribose 1-diphosphate + 4-hydroxybenzoate + H(+) = 4-(beta-D-ribofuranosyl)phenol 5'-phosphate + CO2 + diphosphate [RHEA:48556]
